Coenzyme metabolism > thiamine pyrophosphate biosynthesis
Musa acuminata, MapMan bin assignment (PLAZA 5.0)

Identifier: 7.2
Parent bin: Coenzyme metabolism
Child terms with annotated genes: Coenzyme metabolism > thiamine pyrophosphate biosynthesis > hydroxymethylpyrimidine diphosphate biosynthesis (5); Coenzyme metabolism > thiamine pyrophosphate biosynthesis > thiazole biosynthesis (3); Coenzyme metabolism > thiamine pyrophosphate biosynthesis > thiamine diphosphokinase (2)

Coenzyme metabolism > thiamine pyrophosphate biosynthesis > hydroxymethylpyrimidine diphosphate biosynthesis (5):
Ma04_g25560, Ma06_g14290, Ma06_g35590, Ma06_g38720, Ma01_g13580

Coenzyme metabolism > thiamine pyrophosphate biosynthesis > thiazole biosynthesis (3):
Ma01_g18290, Ma02_g15890, Ma07_g00170

Coenzyme metabolism > thiamine pyrophosphate biosynthesis > thiamine diphosphokinase (2):
Ma08_g09930 Ma11_g05400
